MapMan bin: RNA biosynthesis > RNA polymerase II-dependent transcription > transcription co-activation > MEDIATOR complex > regulatory kinase module
Species: Capsicum annuum
Database: MapMan bin assignment (PLAZA 5.0)
Identifier: 15.3.4.4.4
Parent bin: RNA biosynthesis > RNA polymerase II-dependent transcription > transcription co-activation > MEDIATOR complex
Child terms with annotated genes: RNA biosynthesis > RNA polymerase II-dependent transcription > transcription co-activation > MEDIATOR complex > regulatory kinase module > component MED12 (1); RNA biosynthesis > RNA polymerase II-dependent transcription > transcription co-activation > MEDIATOR complex > regulatory kinase module > component MED13 (4); RNA biosynthesis > RNA polymerase II-dependent transcription > transcription co-activation > MEDIATOR complex > regulatory kinase module > component CycC (2)

RNA biosynthesis > RNA polymerase II-dependent transcription > transcription co-activation > MEDIATOR complex > regulatory kinase module > component MED12 (1):
- CAN.G78.79

RNA biosynthesis > RNA polymerase II-dependent transcription > transcription co-activation > MEDIATOR complex > regulatory kinase module > component MED13 (4):
CAN.G1237.22 CAN.G1237.43 CAN.G1237.46 CAN.G1248.23

RNA biosynthesis > RNA polymerase II-dependent transcription > transcription co-activation > MEDIATOR complex > regulatory kinase module > component CycC (2):
- CAN.G874.13
- CAN.G1010.1
